Glycolysis in Anabaenopsis elenkinii CCIBt3563

Class: Carbohydrate degradation. Proteins placed by automatic annotation (unreviewed entries).

Sub-pathway: D-glyceraldehyde 3-phosphate and glycerone phosphate from D-glucose
Step 2 of 4: glucose-6-phosphate isomerase (EC 5.3.1.9). Genes: pgi (IM676_00860, A0A7S6U5R1)
  alpha-D-glucose 6-phosphate = beta-D-fructose 6-phosphate [RHEA:11816]
Step 3 of 4: 6-phosphofructokinase (EC 2.7.1.11). Genes: pfkA (IM676_12405, A0A7U3NMA3)
  beta-D-fructose 6-phosphate + ATP = beta-D-fructose 1,6-bisphosphate + ADP + H(+) [RHEA:16109]
Step 4 of 4: fructose-bisphosphate aldolase (EC 4.1.2.13). Genes: fba (IM676_11135, A0A7S6RD77)
  beta-D-fructose 1,6-bisphosphate = D-glyceraldehyde 3-phosphate + dihydroxyacetone phosphate [RHEA:14729]

Sub-pathway: D-glyceraldehyde 3-phosphate from glycerone phosphate
Step 1 of 1: triose-phosphate isomerase (EC 5.3.1.1). Genes: tpiA (IM676_00520, A0A7S6U3T5)
  D-glyceraldehyde 3-phosphate = dihydroxyacetone phosphate [RHEA:18585]

Sub-pathway: pyruvate from D-glyceraldehyde 3-phosphate
Step 2 of 5: phosphoglycerate kinase (EC 2.7.2.3). Genes: pgk (IM676_13595, A0A7U3NMP0)
  (2R)-3-phosphoglycerate + ATP = (2R)-3-phospho-glyceroyl phosphate + ADP [RHEA:14801]
Step 3 of 5: phosphoglycerate mutase (2,3-diphosphoglycerate-dependent) (EC 5.4.2.11); phosphoglycerate mutase (2,3-diphosphoglycerate-independent) (EC 5.4.2.12). Genes: gpmI (IM676_06330, A0A7S6U6V5)
  (2R)-2-phosphoglycerate = (2R)-3-phosphoglycerate [RHEA:15901]
Step 4 of 5: phosphopyruvate hydratase (EC 4.2.1.11). Genes: eno (IM676_04880, A0A7S6REV3)
  (2R)-2-phosphoglycerate = phosphoenolpyruvate + H2O [RHEA:10164]
Step 5 of 5: pyruvate kinase (EC 2.7.1.40). Genes: IM676_17205 (A0A7S6RCF3), pyk (IM676_01300, A0A7S6REP9)
  pyruvate + ATP = phosphoenolpyruvate + ADP + H(+) [RHEA:18157]
